# Alzheimer disease - Capra hircus (goat) (part 2 of 2)
KEGG pathway chx05010
Organism: Capra hircus (goat) (Eukaryotes > Animals > Mammals > Artiodactyla)
Genes are placed on KEGG's reference pathway by orthology. The organism may not use every step.

Genes
- NDUFB4 (102177927): NADH dehydrogenase [ubiquinone] 1 beta subcomplex subunit 4 [K03960]
- 102177934: phosphoinositide 3-kinase regulatory subunit 4 isoform X1 [K08333; EC 2.7.11.1]
- WNT10A (102177945): protein Wnt-10a [K01357]
- CDK5 (102178040): cyclin-dependent-like kinase 5 [K02090; EC 2.7.11.22]
- NOX1 (102178048): NADPH oxidase 1 [K08008]
- TUBB4A (102178062): tubulin beta-4A chain [K07375]
- 102178119: tubulin alpha-1D chain [K07374]
- PSMB4 (102178323): proteasome subunit beta type-4 [K02736; EC 3.4.25.1]
- TUBB6 (102178409): tubulin beta-6 chain [K07375]
- 102178426: LOW QUALITY PROTEIN: tubulin alpha-1C chain [K07374]
- FZD3 (102178446): frizzled-3 [K02329]
- ATP5PB (102178499): ATP synthase F(0) complex subunit B1, mitochondrial [K02127]
- 102178700: tubulin alpha-1B chain [K07374]
- 102178813: solute carrier family 25 (mitochondrial adenine nucleotide translocator), member 4/5/6/31 [K05863]
- 102179036: cytochrome c oxidase subunit 6b [K02267]
- WIPI1 (102179237): WD repeat domain phosphoinositide-interacting protein 1 [K17908]
- 102179291: cytochrome c oxidase subunit 5b [K02265]
- 102179296: cytochrome c oxidase subunit 4 [K02263]
- APBB1 (102179305): amyloid beta A4 precursor protein-binding family B member 1 isoform X1 [K04529]
- PIK3R3 (102179343): phosphatidylinositol 3-kinase regulatory subunit gamma [K02649]
- NDUFA9 (102179361): NADH dehydrogenase [ubiquinone] 1 alpha subcomplex subunit 9, mitochondrial [K03953]
- ULK2 (102179415): serine/threonine-protein kinase ULK2 isoform X1 [K08269; EC 2.7.11.1]
- COXFA4L2 (102179638): NADH dehydrogenase [ubiquinone] 1 alpha subcomplex subunit 4-like 2 [K03948]
- IRS4 (102179643): insulin receptor substrate 4 [K17446]
- CHRNA7 (102179705): LOW QUALITY PROTEIN: neuronal acetylcholine receptor subunit alpha-7 [K04809]
- PPP3CC (102179767): serine/threonine-protein phosphatase 2B catalytic subunit gamma isoform isoform X1 [K04348; EC 3.1.3.16]
- WNT1 (102180014): proto-oncogene Wnt-1 [K03209]
- PSMD6 (102180165): 26S proteasome non-ATPase regulatory subunit 6 [K03037]
- WNT2 (102180281): protein Wnt-2 [K00182]
- AXIN2 (102180348): axin-2 isoform X1 [K04385]
- ATP5MC3 (102180353): ATP synthase F(0) complex subunit C3, mitochondrial [K02128]
- FZD9 (102180448): frizzled-9 [K02842]
- FAS (102180451): tumor necrosis factor receptor superfamily member 6 precursor [K04390]
- PLCB4 (102180505): 1-phosphatidylinositol 4,5-bisphosphate phosphodiesterase beta-4 isoform X1 [K05858; EC 3.1.4.11]
- 102180576: casein kinase I isoform X1 [K08960; EC 2.7.11.1]
- ATP2A3 (102180626): sarcoplasmic/endoplasmic reticulum calcium ATPase 3 isoform X1 [K05853; EC 7.2.2.10]
- PSMC6 (102180674): 26S protease regulatory subunit 10B [K03064]
- WIPI2 (102180716): WD repeat domain phosphoinositide-interacting protein 2 isoform X1 [K17908]
- RB1CC1 (102180777): RB1-inducible coiled-coil protein 1 [K17589]
- BACE1 (102180953): beta-secretase 1 isoform X2 [K04521; EC 3.4.23.46]
- 102181016: LOW QUALITY PROTEIN: glyceraldehyde-3-phosphate dehydrogenase-like [K00134; EC 1.2.1.12]
- NDUFA11 (102181026): NADH dehydrogenase [ubiquinone] 1 alpha subcomplex subunit 11 [K03956]
- 102181148: tubulin beta-3 chain [K07375]
- 102181181: cytochrome c oxidase subunit 6a [K02266]
- PSMD13 (102181192): 26S proteasome non-ATPase regulatory subunit 13 isoform X1 [K03039]
- NDUFS6 (102181207): NADH dehydrogenase [ubiquinone] iron-sulfur protein 6, mitochondrial isoform X1 [K03939]
- CAPN2 (102181227): calpain-2 catalytic subunit [K03853; EC 3.4.22.53]
- CHUK (102181262): inhibitor of nuclear factor kappa-B kinase subunit alpha isoform X1 [K04467; EC 2.7.11.10]
- CSNK1A1 (102181496): casein kinase I isoform X2 [K08957; EC 2.7.11.1]
- SLC39A12 (102181511): zinc transporter ZIP12 isoform X2 [K14718]
- NOX4 (102181655): NADPH oxidase 4 isoform X1 [K21423; EC 1.6.3.-]
- PSMB2 (102181749): proteasome subunit beta type-2 [K02734; EC 3.4.25.1]
- GRIN1 (102181789): glutamate receptor ionotropic, NMDA 1 isoform X1 [K05208]
- NDUFA10 (102181922): NADH dehydrogenase [ubiquinone] 1 alpha subcomplex subunit 10, mitochondrial [K03954]
- SLC39A7 (102182003): zinc transporter SLC39A7 [K14713]
- WNT2B (102182009): protein Wnt-2b [K00182]
- HSD17B10 (102182021): 3-hydroxyacyl-CoA dehydrogenase type-2 [K08683; EC 1.1.1.35, 1.1.1.178]
- PSMB1 (102182039): proteasome subunit beta type-1 [K02732; EC 3.4.25.1]
- CSNK2B (102182082): casein kinase II subunit beta [K03115]
- DKK1 (102182190): dickkopf-related protein 1 [K02165]
- NDUFC2 (102182202): NADH dehydrogenase [ubiquinone] 1 subunit C2 [K03968]
- PSMB7 (102182415): proteasome subunit beta type-7 [K02739; EC 3.4.25.1]
- DVL3 (102182444): segment polarity protein dishevelled homolog DVL-3 isoform X1 [K02353]
- SLC39A8 (102182487): zinc transporter ZIP8 [K14714]
- GRM5 (102182568): metabotropic glutamate receptor 5 isoform X1 [K04604]
- PPP3R1 (102182602): calcineurin subunit B type 1 isoform X1 [K06268]
- NDUFB6 (102182696): NADH dehydrogenase [ubiquinone] 1 beta subcomplex subunit 6 [K03962]
- MAPK10 (102182774): mitogen-activated protein kinase 10 isoform X1 [K04440; EC 2.7.11.24]
- PSEN1 (102182879): presenilin-1 isoform X1 [K04505; EC 3.4.23.-]
- SDHA (102183107): succinate dehydrogenase [ubiquinone] flavoprotein subunit, mitochondrial [K00234; EC 1.3.5.1]
- SDHB (102183195): succinate dehydrogenase [ubiquinone] iron-sulfur subunit, mitochondrial isoform X1 [K00235; EC 1.3.5.1]
- FZD1 (102183205): frizzled-1 [K02432]
- NCSTN (102183281): nicastrin isoform X2 [K06171]
- PSMD2 (102183547): 26S proteasome non-ATPase regulatory subunit 2 [K03028]
- 102183616: ubiquinol-cytochrome c reductase subunit 7 [K00417]
- PSMD12 (102183635): 26S proteasome non-ATPase regulatory subunit 12 [K03035]
- NDUFV3 (102183643): NADH dehydrogenase [ubiquinone] flavoprotein 3, mitochondrial isoform X2 [K03944]
- 102183940: casein kinase I-like [K08957; EC 2.7.11.1]
- ATF6 (102184016): cyclic AMP-dependent transcription factor ATF-6 alpha [K09054]
- PPP3CB (102184033): serine/threonine-protein phosphatase 2B catalytic subunit beta isoform isoform X1 [K04348; EC 3.1.3.16]
- WNT3A (102184049): protein Wnt-3a [K00312]
- WNT8A (102184053): protein Wnt-8a isoform X2 [K00714]
- PSMA4 (102184096): proteasome subunit alpha type-4 [K02728; EC 3.4.25.1]
- FZD4 (102184122): frizzled-4 [K02354]
- TRAF2 (102184255): TNF receptor-associated factor 2 isoform X1 [K03173; EC 2.3.2.27]
- KIF5B (102184256): kinesin-1 heavy chain isoform X1 [K10396; EC 5.6.1.3]
- NDUFV1 (102184322): NADH dehydrogenase [ubiquinone] flavoprotein 1, mitochondrial [K03942; EC 7.1.1.2]
- 102184414: casein kinase I-like [K08957; EC 2.7.11.1]
- AMBRA1 (102184456): activating molecule in BECN1-regulated autophagy protein 1 isoform X1 [K17985]
- XBP1 (102184460): LOW QUALITY PROTEIN: X-box-binding protein 1 [K09027]
- ATP5F1A (102184488): ATP synthase subunit alpha, mitochondrial [K02132]
- 102184512: cytochrome c oxidase subunit 7b [K02271]
- APC (102184724): adenomatous polyposis coli protein isoform X1 [K02085]
- ITPR3 (102184768): inositol 1,4,5-trisphosphate receptor type 3 [K04960]
- IRS1 (102184858): insulin receptor substrate 1 [K16172]
- MCU (102184878): calcium uniporter protein, mitochondrial [K20858]
- WNT9A (102184896): protein Wnt-9a [K01064]
- TUBB4B (102184900): tubulin beta-4B chain [K07375]
- 102184937: cytochrome c oxidase subunit 6b [K02267]
- MME (102184949): neprilysin [K01389; EC 3.4.24.11]
- CALM1 (102185007): calmodulin [K02183]
- PIK3CB (102185042): phosphatidylinositol 4,5-bisphosphate 3-kinase catalytic subunit beta isoform [K00922; EC 2.7.1.153]
- CSF1 (102185051): macrophage colony-stimulating factor 1 isoform X1 [K05453]
- ATF4 (102185072): cyclic AMP-dependent transcription factor ATF-4 [K04374]
- NDUFS8 (102185248): NADH dehydrogenase [ubiquinone] iron-sulfur protein 8, mitochondrial isoform X1 [K03941; EC 7.1.1.2]
- NOS1 (102185490): nitric oxide synthase, brain [K13240; EC 1.14.13.39]
- PSMD14 (102185511): 26S proteasome non-ATPase regulatory subunit 14 [K03030]
- EIF2AK3 (102185575): eukaryotic translation initiation factor 2-alpha kinase 3 [K08860; EC 2.7.11.1]
- ADRM1 (102185667): proteasomal ubiquitin receptor ADRM1 [K06691]
- ATG101 (102185716): autophagy-related protein 101 [K19730]
- MAPK1 (102186040): mitogen-activated protein kinase 1 [K04371; EC 2.7.11.24]
- NDUFC1 (102186141): NADH dehydrogenase [ubiquinone] 1 subunit C1, mitochondrial [K03967]
- 102186286: cytochrome c oxidase subunit 7b [K02271]
- RTN4 (102186405): reticulon-4 isoform X1 [K20720]
- PSMA5 (102186449): proteasome subunit alpha type-5 [K02729; EC 3.4.25.1]
- ATP5F1B (102186463): ATP synthase subunit beta, mitochondrial [K02133; EC 7.1.2.2]
- PSMC4 (102186623): 26S protease regulatory subunit 6B [K03063]
- HRAS (102186668): GTPase HRas isoform X1 [K02833]
- APP (102186997): amyloid beta A4 protein isoform X1 [K04520]
- TUBAL3 (102187059): tubulin alpha chain-like 3 [K07374]
- NDUFA13 (102187118): NADH dehydrogenase [ubiquinone] 1 alpha subcomplex subunit 13 [K11353]
- 102187154: ubiquinol-cytochrome c reductase subunit 9 [K00419]
- CDK5R1 (102187161): cyclin-dependent kinase 5 activator 1 [K11716]
- PSMA8 (102187178): proteasome subunit alpha type-7-like isoform X1 [K02731; EC 3.4.25.1]
- NRAS (102187180): GTPase NRas [K07828]
- PSMC3 (102187246): 26S protease regulatory subunit 6A [K03065]
- CALML6 (102187248): LOW QUALITY PROTEIN: calmodulin-like protein 6 [K02183]
- PPIF (102187374): peptidyl-prolyl cis-trans isomerase F, mitochondrial [K09565; EC 5.2.1.8]
- PSMD11 (102187430): 26S proteasome non-ATPase regulatory subunit 11 [K03036]
- ATP2A1 (102187450): sarcoplasmic/endoplasmic reticulum calcium ATPase 1 isoform X1 [K05853; EC 7.2.2.10]
- COX7A2L (102187496): cytochrome c oxidase subunit 7a [K02270]
- AKT2 (102187521): RAC-beta serine/threonine-protein kinase [K04456; EC 2.7.11.1]
- NDUFA5 (102187560): NADH dehydrogenase [ubiquinone] 1 alpha subcomplex subunit 5 [K03949]
- 102187765: tubulin alpha-3 chain [K07374]
- KLC3 (102187797): kinesin light chain 3 [K10407]
- BACE2 (102187812): beta-secretase 2 [K07747; EC 3.4.23.45]
- WNT4 (102187819): protein Wnt-4 isoform X1 [K00408]
- CHRM1 (102187843): muscarinic acetylcholine receptor M1 [K04129]
- BECN2 (102187882): beclin-2 [K08334]
- PSMD1 (102187906): 26S proteasome non-ATPase regulatory subunit 1 [K03032]
- ATP5PF (102187983): ATP synthase-coupling factor 6, mitochondrial [K02131]
- 102188021: cytochrome c oxidase subunit 8 [K02273]
- ATP5F1E (102188061): ATP synthase subunit epsilon, mitochondrial [K02135]
- NDUFS3 (102188065): NADH dehydrogenase [ubiquinone] iron-sulfur protein 3, mitochondrial [K03936; EC 7.1.1.2]
- DVL2 (102188083): segment polarity protein dishevelled homolog DVL-2 isoform X1 [K02353]
- ITPR1 (102188092): inositol 1,4,5-trisphosphate receptor type 1 isoform X1 [K04958]
- PSMA2 (102188113): proteasome subunit alpha type-2 [K02726; EC 3.4.25.1]
- PLCB1 (102188148): 1-phosphatidylinositol 4,5-bisphosphate phosphodiesterase beta-1 isoform X1 [K05858; EC 3.1.4.11]
- 102188264: cytochrome b-c1 complex subunit 1, mitochondrial [K00414]
- ADAM17 (102188327): disintegrin and metalloproteinase domain-containing protein 17 [K06059; EC 3.4.24.86]
- TUBB1 (102188330): tubulin beta-1 chain isoform X2 [K07375]
- NDUFB9 (102188420): NADH dehydrogenase [ubiquinone] 1 beta subcomplex subunit 9 isoform X1 [K03965]
- 102188434: cytochrome c oxidase subunit 4 [K02263]
- FZD2 (102188440): frizzled-2 [K02235]
- KIF5C (102188541): kinesin heavy chain [K10396; EC 5.6.1.3]
- DKK2 (102188662): dickkopf-related protein 2 [K02165]
- NDUFB11 (102188663): NADH dehydrogenase [ubiquinone] 1 beta subcomplex subunit 11, mitochondrial [K11351]
- 102188675: cytochrome c oxidase subunit 7a [K02270]
- PIK3R1 (102188710): phosphatidylinositol 3-kinase regulatory subunit alpha isoform X1 [K02649]
- ATP5F1D (102188764): ATP synthase subunit delta, mitochondrial [K02134]
- MAPK3 (102188824): mitogen-activated protein kinase 3 [K04371; EC 2.7.11.24]
- APAF1 (102188830): apoptotic protease-activating factor 1 [K02084]
- LRP1 (102189010): prolow-density lipoprotein receptor-related protein 1 isoform X1 [K04550]
- SDHC (102189176): succinate dehydrogenase cytochrome b560 subunit, mitochondrial [K00236]
- NDUFB5 (102189432): NADH dehydrogenase [ubiquinone] 1 beta subcomplex subunit 5, mitochondrial [K03961]
- GRIN2A (102189537): glutamate receptor ionotropic, NMDA 2A [K05209]
- PLCB3 (102189653): 1-phosphatidylinositol 4,5-bisphosphate phosphodiesterase beta-3 [K05858; EC 3.1.4.11]
- DVL1 (102189698): segment polarity protein dishevelled homolog DVL-1 isoform X1 [K02353]
- CACNA1F (102189746): voltage-dependent L-type calcium channel subunit alpha-1F isoform X1 [K04853]
- NDUFB1 (102189802): NADH dehydrogenase [ubiquinone] 1 beta subcomplex subunit 1 [K03957]
- BAD (102189930): bcl2-associated agonist of cell death [K02158]
- 102189950: guanine nucleotide-binding protein G(q) subunit alpha [K04634]
- PSMA1 (102190150): proteasome subunit alpha type-1 [K02725; EC 3.4.25.1]
- PSMC1 (102190237): 26S protease regulatory subunit 4 [K03062]
- 102190297: natural resistance-associated macrophage protein 2 [K21398]
- TNFRSF1A (102190310): tumor necrosis factor receptor superfamily member 1A [K03158]
- MAP2K1 (102190520): dual specificity mitogen-activated protein kinase kinase 1 isoform X4 [K04368; EC 2.7.12.2]
- APH1A (102190653): gamma-secretase subunit APH-1A [K06172]
- BECN1 (102190728): beclin-1 [K08334]
- NDUFS2 (102190747): NADH dehydrogenase [ubiquinone] iron-sulfur protein 2, mitochondrial [K03935; EC 7.1.1.2]
- SEM1 (102190848): 26S proteasome complex subunit DSS1 [K10881]
- 102190935: natural resistance-associated macrophage protein 2 [K21398]
- PSEN2 (102190980): presenilin-2 isoform X1 [K04522; EC 3.4.23.-]
- PSMC2 (102191015): 26S protease regulatory subunit 7 [K03061]
- RYR3 (102191052): ryanodine receptor 3 [K04963]
- PPID (102191163): peptidyl-prolyl cis-trans isomerase D [K05864; EC 5.2.1.8]
- WNT16 (102191205): protein Wnt-16 [K01558]
- SLC39A11 (102191650): zinc transporter ZIP11 isoform X3 [K14717]
- 102191741: cytochrome c oxidase subunit 5a [K02264]
- CTNNB1 (102191742): catenin beta-1 [K02105]
- SLC39A10 (102191745): zinc transporter ZIP10 [K14716]
- 106501717: cytochrome c [K08738]
- FZD8 (106502750): frizzled-8 [K02375]
- 106502751: calmodulin-like protein 3 [K02183]
- LRP5 (106503755): low-density lipoprotein receptor-related protein 5 isoform X1 [K03068]
- 108633170: cytochrome c oxidase subunit 7c [K02272]
- TUBB2A (108633269): tubulin beta-2A chain [K07375]
- CHRM3 (108633307): muscarinic acetylcholine receptor M3 [K04131]
- FRAT2 (108634037): GSK-3-binding protein FRAT2 [K03096]
- FRAT1 (108634040): proto-oncogene FRAT1 [K03069]
- INS (108634241): insulin [K04526]
- 108634926: casein kinase I [K08957; EC 2.7.11.1]
- 108635087: cytochrome c oxidase subunit 7a [K02270]
- 108635484: LOW QUALITY PROTEIN: phosphoinositide 3-kinase regulatory subunit 4-like [K08333; EC 2.7.11.1]
- 108635646: ubiquinol-cytochrome c reductase subunit 9 [K00419]
- TUBA1C (108636002): tubulin alpha-1C chain [K07374]
- GRIN2B (108636054): glutamate receptor ionotropic, NMDA 2B [K05210]
- IRS2 (108637286): insulin receptor substrate 2 [K07187]
- 108637522: nuclear receptor-binding factor 2-like isoform X1 [K21246]
- WNT6 (108637658): protein Wnt-6 [K00445]
- RAF1 (108638619): RAF proto-oncogene serine/threonine-protein kinase [K04366; EC 2.7.11.1]
- ND1 (1485856): NADH dehydrogenase subunit 1 [K03878; EC 7.1.1.2]
- ND2 (1485857): NADH dehydrogenase subunit 2 [K03879; EC 7.1.1.2]
- COX1 (1485858): cytochrome c oxidase subunit I [K02256; EC 7.1.1.9]
- COX2 (1485859): cytochrome c oxidase subunit II [K02261]
- ATP8 (1485860): ATP synthase F0 subunit 8 [K02125]
- ATP6 (1485861): ATP synthase F0 subunit 6 [K02126]
- COX3 (1485862): cytochrome c oxidase subunit III [K02262]
- ND3 (1485863): NADH dehydrogenase subunit 3 [K03880; EC 7.1.1.2]
- ND4L (1485864): NADH dehydrogenase subunit 4L [K03882; EC 7.1.1.2]
- ND4 (1485865): NADH dehydrogenase subunit 4 [K03881; EC 7.1.1.2]
- ND5 (1485866): NADH dehydrogenase subunit 5 [K03883; EC 7.1.1.2]
- ND6 (1485867): NADH dehydrogenase subunit 6 [K03884; EC 7.1.1.2]
- CYTB (1485868): cytochrome b [K00412]

Compounds on the reference map, across all species
Hydrogen peroxide; Zinc cation; Copper; Calcium cation; Nitric oxide; Superoxide; D-myo-Inositol 1,4,5-trisphosphate; Hg; 1-Phosphatidyl-1D-myo-inositol 3-phosphate; Phosphatidylinositol-3,4,5-trisphosphate; Fe2+; Amyloid beta protein 40; Amyloid beta protein 42; Peroxynitrite; Manganese(2+); [Protein]-N(epsilon)-(carboxymethyl)lysine; [Protein]-N(epsilon)-(carboxyethyl)lysine; [Protein]-pyrraline; [Protein]-pentosidine

Diseases
- Alzheimer disease (H00056)

Related pathways
- Oxidative phosphorylation; Proteasome; Calcium signaling pathway; Autophagy - animal; Protein processing in endoplasmic reticulum; Apoptosis; Wnt signaling pathway; Insulin signaling pathway; AGE-RAGE signaling pathway in diabetic complications

References
- Dickson DW. Apoptotic mechanisms in Alzheimer neurofibrillary degeneration: cause or effect? J Clin Invest 114:23-7 (2004) doi:10.1172/JCI22317
- Takuma K et al. Mitochondrial dysfunction, endoplasmic reticulum stress, and apoptosis in Alzheimer's disease. J Pharmacol Sci 97:312-6 (2005) doi:10.1254/jphs.CPJ04006X
- Bezprozvanny I and Mattson MP. Neuronal calcium mishandling and the pathogenesis of Alzheimer's disease. Trends Neurosci 31:454-63 (2008) doi:10.1016/j.tins.2008.06.005
- Holscher C. Possible causes of Alzheimer's disease: amyloid fragments, free radicals, and calcium homeostasis. Neurobiol Dis 5:129-41 (1998) PMID:9848086
- Bojarski L et al. Calcium dysregulation in Alzheimer's disease. Neurochem Int 52:621-33 (2008) doi:10.1016/j.neuint.2007.10.002
- Kondratskyi A et al. Ion channels in the regulation of apoptosis. Biochim Biophys Acta 1848:2532-46 (2015) doi:10.1016/j.bbamem.2014.10.030
- Popugaeva E et al. Dysregulation of Intracellular Calcium Signaling in Alzheimer's Disease. Antioxid Redox Signal 29:1176-1188 (2018) doi:10.1089/ars.2018.7506
- Tan Y et al. Calcium channel blockers and Alzheimer's disease. Neural Regen Res 7:137-40 (2012) doi:10.3969/j.issn.1673-5374.2012.02.010
- Small DH et al. Alzheimer's disease and Abeta toxicity: from top to bottom. Nat Rev Neurosci 2:595-8 (2001) doi:10.1038/35086072
- Parihar MS and Hemnani T. Alzheimer's disease pathogenesis and therapeutic interventions. J Clin Neurosci 11:456-67 (2004) doi:10.1016/j.jocn.2003.12.007
- Cowburn RF et al. Presenilin-mediated signal transduction. Physiol Behav 92:93-7 (2007) doi:10.1016/j.physbeh.2007.05.053
- Honarnejad K and Herms J. Presenilins: role in calcium homeostasis. Int J Biochem Cell Biol 44:1983-6 (2012) doi:10.1016/j.biocel.2012.07.019
- Supnet C and Bezprozvanny I. Presenilins function in ER calcium leak and Alzheimer's disease pathogenesis. Cell Calcium 50:303-9 (2011) doi:10.1016/j.ceca.2011.05.013
- Hauptmann S et al. Mitochondrial dysfunction in sporadic and genetic Alzheimer's disease. Exp Gerontol 41:668-73 (2006) doi:10.1016/j.exger.2006.03.012
- Chen Y et al. APP-BP1 mediates APP-induced apoptosis and DNA synthesis and is increased in Alzheimer's disease brain. J Cell Biol 163:27-33 (2003) doi:10.1083/jcb.200304003
- Eckert A et al. March separate, strike together--role of phosphorylated TAU in mitochondrial dysfunction in Alzheimer's disease. Biochim Biophys Acta 1842:1258-66 (2014) doi:10.1016/j.bbadis.2013.08.013
- Strickland MR and Holtzman DM. Dr. Jekyll and Mr. Hyde: ApoE explains opposing effects of neuronal LRP1. J Clin Invest 129:969-971 (2019) doi:10.1172/JCI127578
- Ivins KJ et al. Neuronal apoptosis induced by beta-amyloid is mediated by caspase-8. Neurobiol Dis 6:440-9 (1999) doi:10.1006/nbdi.1999.0268
- Sushma and Mondal AC. Role of GPCR signaling and calcium dysregulation in Alzheimer's disease. Mol Cell Neurosci 101:103414 (2019) doi:10.1016/j.mcn.2019.103414
- Sanz-Blasco S et al. Mitochondrial Ca2+ overload underlies Abeta oligomers neurotoxicity providing an unexpected mechanism of neuroprotection by NSAIDs. PLoS One 3:e2718 (2008) doi:10.1371/journal.pone.0002718
- Mattson MP. ER calcium and Alzheimer's disease: in a state of flux. Sci Signal 3:pe10 (2010) doi:10.1126/scisignal.3114pe10
- Lee SY et al. PS2 mutation increases neuronal cell vulnerability to neurotoxicants through activation of caspase-3 by enhancing of ryanodine receptor-mediated calcium release. FASEB J 20:151-3 (2006) doi:10.1096/fj.05-4017fje;1
- Katayama T et al. Disturbed activation of endoplasmic reticulum stress transducers by familial Alzheimer's disease-linked presenilin-1 mutations. J Biol Chem 276:43446-54 (2001) doi:10.1074/jbc.M104096200
- Lane-Donovan C and Herz J. ApoE, ApoE Receptors, and the Synapse in Alzheimer's Disease. Trends Endocrinol Metab 28:273-284 (2017) doi:10.1016/j.tem.2016.12.001
- Wasser CR and Herz J. Reelin: Neurodevelopmental Architect and Homeostatic Regulator of Excitatory Synapses. J Biol Chem 292:1330-1338 (2017) doi:10.1074/jbc.R116.766782
- Lilja AM et al. Functional interactions of fibrillar and oligomeric amyloid-beta with alpha7 nicotinic receptors in Alzheimer's disease. J Alzheimers Dis 23:335-47 (2011) doi:10.3233/JAD-2010-101242
- Anastasio TJ. Computational identification of potential multitarget treatments for ameliorating the adverse effects of amyloid-beta on synaptic plasticity. Front Pharmacol 5:85 (2014) doi:10.3389/fphar.2014.00085
- Vargas LM et al. Amyloid-beta oligomers synaptotoxicity: The emerging role of EphA4/c-Abl signaling in Alzheimer's disease. Biochim Biophys Acta Mol Basis Dis 1864:1148-1159 (2018) doi:10.1016/j.bbadis.2018.01.023
- Tu S et al. Oligomeric Abeta-induced synaptic dysfunction in Alzheimer's disease. Mol Neurodegener 9:48 (2014) doi:10.1186/1750-1326-9-48
- Palomer E et al. Wnt Signaling Deregulation in the Aging and Alzheimer's Brain. Front Cell Neurosci 13:227 (2019) doi:10.3389/fncel.2019.00227
- Vallee A and Lecarpentier Y. Alzheimer Disease: Crosstalk between the Canonical Wnt/Beta-Catenin Pathway and PPARs Alpha and Gamma. Front Neurosci 10:459 (2016) doi:10.3389/fnins.2016.00459
- Origlia N et al. MAPK, beta-amyloid and synaptic dysfunction: the role of RAGE. Expert Rev Neurother 9:1635-45 (2009) doi:10.1586/ern.09.107
- Srikanth V et al. Advanced glycation endproducts and their receptor RAGE in Alzheimer's disease. Neurobiol Aging 32:763-77 (2011) doi:10.1016/j.neurobiolaging.2009.04.016
- Pigino G et al. Alzheimer's presenilin 1 mutations impair kinesin-based axonal transport. J Neurosci 23:4499-508 (2003) doi:10.1523/JNEUROSCI.23-11-04499.2003
- Roy S et al. Axonal transport defects: a common theme in neurodegenerative diseases. Acta Neuropathol 109:5-13 (2005) doi:10.1007/s00401-004-0952-x
- Ferreira ST et al. Soluble amyloid-beta oligomers as synaptotoxins leading to cognitive impairment in Alzheimer's disease. Front Cell Neurosci 9:191 (2015) doi:10.3389/fncel.2015.00191
- De Felice FG et al. How does brain insulin resistance develop in Alzheimer's disease? Alzheimers Dement 10:S26-32 (2014) doi:10.1016/j.jalz.2013.12.004
- Bedse G et al. Aberrant insulin signaling in Alzheimer's disease: current knowledge. Front Neurosci 9:204 (2015) doi:10.3389/fnins.2015.00204
- Funderburk SF et al. Cell "self-eating" (autophagy) mechanism in Alzheimer's disease. Mt Sinai J Med 77:59-68 (2010) doi:10.1002/msj.20161
